Polypeptide chain elongation in Diplodia corticola

Class: Protein biosynthesis. Proteins placed by automatic annotation (unreviewed entries).

Member. Genes: BKCO1_4000018 (A0A1J9QT77)
  ATP + H2O = ADP + phosphate + H(+) [RHEA:13065]
Other members. Genes: MEF1 (BKCO1_900010, A0A1J9SB04)
